A KEGG organism pathway
Organism: Aulosira laxa (Prokaryotes > Bacteria > Cyanobacteriota > Aulosira)
The steps and any description are KEGG's general ones. This genome's genes are matched to them by orthology.

## Reactions
UDP-glucose => UDP-glucuronate. UDP-glucose + H2O + 2 NAD+ <=> UDP-glucuronate + 2 NADH + 2 H+ (R00286, EC 1.1.1.22). Catalysed by UDPglucose 6-dehydrogenase: NIES50_08550.
myo-Inositol => D-Glucuronate. myo-Inositol + Oxygen <=> D-Glucuronate + H2O (R01184, EC 1.13.99.1). Catalysed by inositol oxygenase: NIES50_66420.
D-Glucuronolactone <=> D-Glucarate. D-Glucuronolactone + NAD+ + 2 H2O <=> D-Glucarate + NADH + H+ (R02957, EC 1.2.1.3). Catalysed by aldehyde dehydrogenase (NAD+): NIES50_19680, NIES50_44550.
2,5-Dioxopentanoate <=> 2-Oxoglutarate. 2,5-Dioxopentanoate + NADP+ + H2O <=> 2-Oxoglutarate + NADPH + H+ (R00264, EC 1.2.1.3). Catalysed by aldehyde dehydrogenase (NAD+): NIES50_19680, NIES50_44550.
5-Dehydro-4-deoxy-D-glucarate <=> 2-Hydroxy-3-oxopropanoate + Pyruvate. 5-Dehydro-4-deoxy-D-glucarate <=> Pyruvate + 2-Hydroxy-3-oxopropanoate (R02754, EC 4.1.2.20). Catalysed by 2-dehydro-3-deoxyglucarate aldolase: NIES50_59960.
2-Hydroxy-3-oxopropanoate + Pyruvate <=> 2-Dehydro-3-deoxy-D-glucarate (R03277, EC 4.1.2.20). Catalysed by 2-dehydro-3-deoxyglucarate aldolase: NIES50_59960.

## Compounds on the reference map, across all species
Pyruvate; 2-Oxoglutarate; UDP-glucose; Ascorbate; GDP-mannose; myo-Inositol; UDP-glucuronate; D-Glucuronate; D-Arabinose; D-Xylulose 5-phosphate; L-Arabinose; D-Galacturonate; 2,5-Dioxopentanoate; L-Arabinonate; D-Tagaturonate; UDP-D-galacturonate; 3-Dehydro-L-gulonate; D-Arabinono-1,4-lactone; 5-Dehydro-4-deoxy-D-glucarate; 2-Dehydro-3-deoxy-L-arabinonate; L-Gulonate; D-Glucarate; D-Arabinonate; D-Galactarate; L-Gulono-1,4-lactone; Monodehydroascorbate; L-Ribulose 5-phosphate; L-Arabinono-1,4-lactone; L-Galactono-1,4-lactone; 2-Hydroxy-3-oxopropanoate; Threonate; L-Galactose; GDP-L-galactose; D-Glucuronolactone; beta-D-Glucuronoside; 3-Dehydro-L-threonate; L-xylo-Hexulonolactone; L-Xylulose 5-phosphate; 2-Dehydro-3-deoxy-D-xylonate; 2-Dehydro-3-deoxy-D-glucarate; 1-Phospho-alpha-D-galacturonate; (4R,5S)-4,5,6-Trihydroxy-2,3-dioxohexanoate; D-Glucuronate 1-phosphate; L-Xylonate; L-Lyxonate; Dehydroascorbate; Dehydro-D-arabinono-1,4-lactone; 3-Dehydro-L-gulonate 6-phosphate; L-Gulose; L-Gulose 1-phosphate; GDP-L-gulose; beta-L-Galactose 1-phosphate; L-Galactonate; L-Ascorbate 6-phosphate; D-Galactaro-1,5-lactone; D-Galactaro-1,4-lactone; L-Galactono-1,5-lactone

Name of this pathway: Ascorbate and aldarate metabolism - Aulosira laxa
KEGG pathway alax00053
Class: Metabolism > Carbohydrate metabolism

## Related pathways
Citrate cycle (TCA cycle); Pentose and glucuronate interconversions; Fructose and mannose metabolism; Amino sugar and nucleotide sugar metabolism; Glyoxylate and dicarboxylate metabolism
